Glycolysis in Microbulbifer aggregans

Class: Carbohydrate degradation. Proteins placed by automatic annotation (unreviewed entries).

Sub-pathway: D-glyceraldehyde 3-phosphate and glycerone phosphate from D-glucose
Step 2 of 4: glucose-6-phosphate isomerase (EC 5.3.1.9). Genes: pgi_1 (AUP74_00056, A0A1C9W308), pgi_2 (AUP74_01826, A0A1C9W7X0), pgi_3 (AUP74_03274, A0A1C9WBX1)
  alpha-D-glucose 6-phosphate = beta-D-fructose 6-phosphate [RHEA:11816]
Step 3 of 4: diphosphate--fructose-6-phosphate 1-phosphotransferase (EC 2.7.1.90). Genes: pfkA1 (AUP74_01688, A0A1C9W7K4)
  beta-D-fructose 6-phosphate + diphosphate = beta-D-fructose 1,6-bisphosphate + phosphate + H(+) [RHEA:13613]
Step 4 of 4: fructose-bisphosphate aldolase (EC 4.1.2.13). Genes: fda_1 (AUP74_00581, A0A1C9W4H8), fda_2 (AUP74_02069, A0A1C9W8L3)
  beta-D-fructose 1,6-bisphosphate = D-glyceraldehyde 3-phosphate + dihydroxyacetone phosphate [RHEA:14729]

Sub-pathway: D-glyceraldehyde 3-phosphate from glycerone phosphate
Step 1 of 1: triose-phosphate isomerase (EC 5.3.1.1). Genes: tpiA (AUP74_01632, A0A1C9W7D6)
  D-glyceraldehyde 3-phosphate = dihydroxyacetone phosphate [RHEA:18585]

Sub-pathway: pyruvate from D-glyceraldehyde 3-phosphate
Step 2 of 5: phosphoglycerate kinase (EC 2.7.2.3). Genes: pgk (AUP74_00582, A0A1C9W4G8)
  (2R)-3-phosphoglycerate + ATP = (2R)-3-phospho-glyceroyl phosphate + ADP [RHEA:14801]
Step 3 of 5: phosphoglycerate mutase (2,3-diphosphoglycerate-dependent) (EC 5.4.2.11); phosphoglycerate mutase (2,3-diphosphoglycerate-independent) (EC 5.4.2.12). Genes: gpmI (AUP74_00649, A0A1C9W4P4)
  (2R)-2-phosphoglycerate = (2R)-3-phosphoglycerate [RHEA:15901]
Step 4 of 5: phosphopyruvate hydratase (EC 4.2.1.11). Genes: eno (AUP74_02034, A0A1C9W8I4)
  (2R)-2-phosphoglycerate = phosphoenolpyruvate + H2O [RHEA:10164]
Step 5 of 5: pyruvate kinase (EC 2.7.1.40). Genes: pykA_1 (AUP74_00050, A0A1C9W307), pykA_2 (AUP74_00640, A0A1C9W4R4)
  pyruvate + ATP = phosphoenolpyruvate + ADP + H(+) [RHEA:18157]
